One subsystem of EMBL GEMs Geobacter metallireducens GS 15, a genome-scale metabolic model of Geobacter metallireducens GS 15: 14 reactions and 14 genes.
The model file names no subsystems; reactions are grouped by the subsystem or pathway that their identifiers have in BiGG, VMH, KEGG or MetaCyc, so a group may be only a fragment of its pathway.

reaction | equation | compartment | EC | gene rule | PMID
Acyl Carrier Protein Synthase | CoA + H2O → 2 H+ + Pantetheine 4'-phosphate + Adenosine 3',5'-bisphosphate | cytosol | 3.6.1.- | WP_004514192.1 | -
Futalosine synthase | Chorismate + H+ + IMP + Phosphoenolpyruvate → CO2 + 2 Phosphate + Pyruvate + Futalosine | cytosol | - | WP_004514381.1 | -
Futalosine hydrolase | H2O + Futalosine → Hypoxanthine + De-hypoxanthine futalosine | cytosol | 3.2.2.26 | WP_004512607.1 | -
Dehypoxanthinylfutalosine cyclase | 2 S-Adenosyl-L-methionine + 2 Flavodoxin reduced + De-hypoxanthine futalosine → 2 5'-Deoxyadenosine + 2 Flavodoxin semi oxidized + 2 L-Methionine + Cyclic de-hypoxanthine futalosine | cytosol | - | WP_004512616.1 or WP_004512617.1 | -
1,4-dihydroxy-6-naphthoate synthase | Cyclic de-hypoxanthine futalosine → 1,4-Dihydroxy-2-naphthoate + D-Glyceraldehyde | cytosol | - | WP_004512606.1 | -
Hydroxymethylpyrimidine kinase (CTP) | 4-Amino-5-hydroxymethyl-2-methylpyrimidine + CTP → 4-Amino-2-methyl-5-phosphomethylpyrimidine + CDP + H+ | cytosol | - | WP_004512845.1 | -
Hydroxymethylpyrimidine kinase (UTP) | 4-Amino-5-hydroxymethyl-2-methylpyrimidine + UTP → 4-Amino-2-methyl-5-phosphomethylpyrimidine + H+ + UDP | cytosol | - | WP_004512845.1 | -
Hydroxymethylpyrimidine kinase (GTP) | 4-Amino-5-hydroxymethyl-2-methylpyrimidine + GTP → 4-Amino-2-methyl-5-phosphomethylpyrimidine + GDP + H+ | cytosol | - | WP_004512845.1 | -
5,10-methylenetetrahydrofolate reductase (FADH2) | FADH2 + H+ + 5,10-Methylenetetrahydrofolate → 5-Methyltetrahydrofolate + FAD | cytosol | 1.7.99.5 | WP_004512200.1 or WP_035468735.1 | -
Phosphopantothenate-cysteine ligase | D-4'-Phosphopantothenate + CTP + L-Cysteine → N-((R)-4-Phosphopantothenoyl)-L-cysteine + CDP + H+ + Phosphate | cytosol | 6.3.2.5 | WP_004511788.1 | -
Oxygen Independent coproporphyrinogen-III oxidase | 2 S-Adenosyl-L-methionine + Coproporphyrinogen III + 2 NADPH + 2 Ferredoxin (oxidized form 4:2) → 2 CO2 + 2 5'-Deoxyadenosine + 2 H+ + 2 L-Methionine + 2 NADP+ + Protoporphyrinogen IX + 2 Ferredoxin (reduced form 4:2) | cytosol | - | WP_004513691.1 | -
2C-methyl-D-erythritol 2,4 cyclodiphosphate dehydratase | 2-C-methyl-D-erythritol 2,4-cyclodiphosphate + H+ + Ferredoxin (reduced form 4:2) → 1-hydroxy-2-methyl-2-(E)-butenyl 4-diphosphate + H2O + Ferredoxin (oxidized form 4:2) | cytosol | - | WP_004513155.1 | -
Protoporphyrinogen oxidase (anaerobic, menaquinone) | 3 Menaquinone 8 + Protoporphyrinogen IX → 3 Menaquinol 8 + Protoporphyrin | cytosol | - | WP_004512888.1 | -
Protoporphyrinogen oxidase (anaerobic, FAD) | 3 FAD + Protoporphyrinogen IX → 3 FADH2 + Protoporphyrin | cytosol | - | WP_004513707.1 | -

Genes: WP_004514192.1, WP_004513691.1, WP_004512606.1, WP_004512616.1, WP_004512617.1, WP_004512607.1, WP_004514381.1, WP_004512845.1, WP_004513155.1, WP_004512200.1, WP_035468735.1, WP_004511788.1, WP_004512888.1, WP_004513707.1

Subsystem: Vitamins and Cofactor Biosynthesis